Organism: Zea mays
Source: MapMan bin assignment (PLAZA 5.0)

Genes assigned to this bin (7):
- LOC100275248 (uncharacterized LOC100275248)
- LOC100501516 (probable sucrose-phosphate synthase 5)
- LOC100384028 (uncharacterized LOC100384028)
- LOC103650849 (sucrose-phosphate synthase-like)
- LOC100384650 (uncharacterized LOC100384650)
- LOC103626734 (probable sucrose-phosphate synthase 2)
- LOC542711 (sucrose phosphate synthase 1)

MapMan bin: Carbohydrate metabolism > sucrose metabolism > biosynthesis > sucrose-phosphate synthase
Identifier: 3.1.2.7
Parent bin: Carbohydrate metabolism > sucrose metabolism > biosynthesis
